Mannose type O-glycan biosynthesis - Corynebacterium gottingense
KEGG pathway cgoi00515
Organism: Corynebacterium gottingense (Prokaryotes > Bacteria > Actinomycetota > Corynebacterium)
Derived from the reference map by orthology, which does not show that the pathway is active here.
Only part of this genome's gene assignments is listed here.
Class: Metabolism > Glycan biosynthesis and metabolism

## Reactions
- Dolichyl phosphate D-mannose + [Protein]-L-serine => (Man)1 (Ser/Thr)1. Dolichyl phosphate D-mannose + [Protein]-L-serine <=> Dolichyl phosphate + G13027 (R07620, EC 2.4.1.109). Catalysed by dolichyl-phosphate-mannose-protein mannosyltransferase: pmt (CGOTT_03680).
